Organism: Chromochloris zofingiensis
Source: CzofingiensisCyc enzyme list, placed on PMN pathways by enzyme name (computationally predicted pathway/genome database)

Steps:
1. H+ + AMP + H2O => IMP + ammonium (EC 3.5.4.17, 3.5.4.6)
   enzyme: AMP deaminase, encoded by Cz05g21310
2. IMP + H2O + NAD+ <=> XMP + NADH + H+ (EC 1.1.1.205)
   enzyme: inosine 5'-monophosphate dehydrogenase, encoded by Cz06g15130
3. XMP + H2O => xanthosine + phosphate (EC 3.1.3.5)
   no enzyme is linked to this step in the database
4. xanthosine + H2O => D-ribofuranose + xanthine (EC 3.2.2.1)
   no enzyme is linked to this step in the database
5. IMP + H2O => inosine + phosphate (EC 3.1.3.99, 3.1.3.5)
   enzyme: inosine-5'-phosphate phosphohydrolase, encoded by Cz01g35180
   follows step 1
6. inosine + H2O => D-ribofuranose + hypoxanthine (EC 3.2.2.2)
   enzyme: inosine nucleosidase, encoded by Cz09g17180
7. hypoxanthine + NAD+ + H2O => xanthine + NADH + H+ (EC 1.17.1.4)
   no enzyme is linked to this step in the database
8. xanthine + NAD+ + H2O <=> urate + NADH + H+ (EC 1.17.1.4)
   enzyme: xanthine:NAD+ oxidoreductase, encoded by Cz07g02220, Cz07g02210
   follows step 4

Genes (6): Cz05g21310, Cz06g15130, Cz01g35180, Cz09g17180, Cz07g02220, Cz07g02210

Pathway name: adenosine nucleotides degradation I

Identifier: PWY-6596
Synonyms: purine nucleotide catabolism
Pathway class: Adenosine Nucleotide Degradation
Part of: purine nucleotides degradation I (plants)
Evidence in the reference record: computational

Summary (from the reference record of this pathway):
General Background The distinction between nucleoside degradation and salvage is not always straight forward. A general rule is that degradation pathways start with the nucleotide forms and convert them to simpler forms, eventually leading to complete mineralization, while salvage pathways start with either the nucleoside or the free base form, and convert those to the nucleotide forms. Nucleotide recycling is achieved by a combination of both types - a nucleotide is partially degraded via a degradation pathway, but the products are shuttled into a salvage pathway rather then towrds complete mineralization. About This Pathway In most plants, purine nucleotides are completely degraded to CO2 and ammonia via the ureides S-allantoin and allantoate. This degradation proceeds via the intermediates xanthine and urate. The initial step of AMP degradation is the conversion of AMP to IMP, which is converted to xanthine in two alternative routes, via xanthosine or hypoxanthine. The product of this pathway, urate, is converted to to S-allantoin as described in urate degradation to allantoin. The plant pathway is very similar to that found in mammals. However, mammals do not have the enzyme guanosine deaminase (EC 3.5.4.15) [PMID 14725335] (see purine nucleotides degradation II (aerobic)).
